AGORA2 Klebsiella sp OBRC7: Glutathione metabolism
Organism: Klebsiella sp OBRC7
8 reactions and 15 genes.
Reactions are grouped by the subsystem they have in other AGORA2 strains.

1. (5-Glutamyl)-peptide:amino-acid 5-glutamyltransferase, EC 2.3.2.2
   L-3-Cyanoalanine + L-glutamate + H+ <=> gamma-Glutamyl-beta-cyanoalanine + H2O  (cytoplasm)
   Genes: HMPREF1144_RS01950 or HMPREF1144_RS16235
   MetaNetX MNXR74185

2. (5-Glutamyl)-peptide:amino-acid 5-glutamyltransferase, EC 2.3.2.2
   L-3-Cyanoalanine + L-glutamate + 2 H+ => gamma-Glutamyl-3-aminopropiononitrile + CO2 + H2O  (cytoplasm)
   Genes: HMPREF1144_RS16235 or HMPREF1144_RS01950
   MetaNetX MNXR79647

3. Alanyl Aminopeptidase (Cys-Gly), EC 3.4.11.1, 3.4.11.2, 3.4.11.23, 3.4.13.-, 3.4.13.18
   L-cysteinylglycine + H2O => L-cysteine + Glycine  (cytoplasm)
   Genes: HMPREF1144_RS27035 or HMPREF1144_RS06965 or HMPREF1144_RS07470 or HMPREF1144_RS07215 or HMPREF1144_RS14910 or HMPREF1144_RS23455 or HMPREF1144_RS20210 or HMPREF1144_RS24865 or HMPREF1144_RS20210
   Rhea 28786; KEGG R00899; MetaNetX MNXR95828

4. Gamma-Glutamylcysteine Synthetase, EC 6.3.2.2
   ATP + L-cysteine + L-glutamate => ADP + gamma-L-Glutamyl-L-cysteine + H+ + phosphate  (cytoplasm)
   Genes: HMPREF1144_RS08965
   Rhea 13288; KEGG R00894; MetaNetX MNXR100074

5. Glutathione Synthetase, EC 6.3.2.3
   ATP + gamma-L-Glutamyl-L-cysteine + Glycine => ADP + Reduced glutathione + H+ + phosphate  (cytoplasm)
   Genes: HMPREF1144_RS02980
   Rhea 13560; KEGG R00497; MetaNetX MNXR100450

6. Glutathione Peroxidase, EC 1.11.1.9
   2 Reduced glutathione + Hydrogen peroxide => Oxidized glutathione + 2 H2O  (cytoplasm)
   Genes: HMPREF1144_RS19680 or HMPREF1144_RS28010
   MetaNetX MNXR2828

7. glutathione disulfide reductase, EC 1.8.1.7
   2 Reduced glutathione + NADP+ <=> Oxidized glutathione + H+ + NADPH  (cytoplasm)
   Genes: HMPREF1144_RS02530
   MetaNetX MNXR2826

8. Gamma-glutamyltransferase, EC 2.3.2.2
   L-cysteinylglycine + L-glutamate => Reduced glutathione + H2O  (cytoplasm)
   Genes: HMPREF1144_RS01950 or HMPREF1144_RS16235
   MetaNetX MNXR31648

Genes: HMPREF1144_RS01950, HMPREF1144_RS16235, HMPREF1144_RS27035, HMPREF1144_RS06965, HMPREF1144_RS07470, HMPREF1144_RS07215, HMPREF1144_RS14910, HMPREF1144_RS23455, HMPREF1144_RS20210, HMPREF1144_RS24865, HMPREF1144_RS08965, HMPREF1144_RS19680, HMPREF1144_RS28010, HMPREF1144_RS02530, HMPREF1144_RS02980